A KEGG organism pathway
Organism: Liquorilactobacillus mali (Prokaryotes > Bacteria > Bacilli > Liquorilactobacillus)
The steps and any description are KEGG's general ones. This genome's genes are matched to them by orthology.
Only part of this genome's gene assignments is listed here.

[Reaction sequence 1 (genes listed for only part of it)]
1. L-Glutamate => 4-Aminobutanoate. Reaction R00261.
2. 4-Aminobutanoate <=> Succinate semialdehyde. 4-Aminobutanoate + 2-Oxoglutarate <=> Succinate semialdehyde + L-Glutamate (R01648, EC 2.6.1.19). Catalysed by 4-aminobutyrate aminotransferase: LM596_09270; 4-aminobutyrate aminotransferase / (S)-3-amino-2-methylpropionate transaminase / 5-aminovalerate transaminase: LM596_02330.
3. Succinate semialdehyde => Succinate. Succinate semialdehyde + NAD+ + H2O <=> Succinate + NADH + H+ (R00713, EC 1.2.1.16). Catalysed by succinate-semialdehyde dehydrogenase / glutarate-semialdehyde dehydrogenase: LM596_00675, LM596_09265, LM596_10235. Alternatively: Succinate semialdehyde + NADP+ + H2O <=> Succinate + NADPH + H+ (R00714, EC 1.2.1.16, 1.2.1.79). Catalysed by succinate-semialdehyde dehydrogenase / glutarate-semialdehyde dehydrogenase: LM596_00675, LM596_09265, LM596_10235.

[Further reactions]
- L-Glutamate <=> Ammonia + 2-Oxoglutarate. L-Glutamate + NADP+ + H2O <=> 2-Oxoglutarate + Ammonia + NADPH + H+ (R00248, EC 1.4.1.13). Catalysed by glutamate synthase (NADPH) large chain: gltB (LM596_11650); glutamate synthase (NADPH) small chain: LM596_11645.
- L-Glutamine + 2-Oxoglutarate => L-Glutamate. 2 L-Glutamate + NADP+ <=> L-Glutamine + 2-Oxoglutarate + NADPH + H+ (R00114, EC 1.4.1.13). Catalysed by glutamate synthase (NADPH) large chain: gltB; glutamate synthase (NADPH) small chain: LM596_11645.
- L-Glutamate => L-Glutamine. ATP + L-Glutamate + Ammonia <=> ADP + Orthophosphate + L-Glutamine (R00253, EC 6.3.1.2). Catalysed by glutamine synthetase: LM596_02280, glnA (LM596_07860), LM596_09325.
- L-Glutamine => Ammonia + L-Glutamate. L-Glutamine + H2O <=> L-Glutamate + Ammonia (R00256, EC 3.5.1.2, 6.3.5.5). Catalysed by carbamoyl-phosphate synthase large subunit: carB (LM596_04200); carbamoyl-phosphate synthase small subunit: LM596_04195; phosphoribosylformylglycinamidine synthase subunit PurQ / glutaminase: purQ (LM596_03730).
- L-Glutamine => Carbamoyl phosphate. 2 ATP + L-Glutamine + HCO3- + H2O <=> 2 ADP + Orthophosphate + L-Glutamate + Carbamoyl phosphate (R00575, EC 6.3.5.5). Catalysed by carbamoyl-phosphate synthase large subunit: carB; carbamoyl-phosphate synthase small subunit: LM596_04195.
- 2-Oxoglutaramate => 2-Oxoglutarate. 2-Oxoglutaramate + H2O <=> 2-Oxoglutarate + Ammonia (R00269, EC 3.5.1.3). Catalysed by omega-amidase: LM596_04540.
- L-Glutamine => D-Glucosamine 6-phosphate. L-Glutamine + D-Fructose 6-phosphate <=> L-Glutamate + D-Glucosamine 6-phosphate (R00768, EC 2.6.1.16). Catalysed by glutamine---fructose-6-phosphate transaminase (isomerizing): glmS (LM596_11535).
- L-Glutamine => 5-Phosphoribosylamine. 5-Phosphoribosylamine + Diphosphate + L-Glutamate <=> L-Glutamine + 5-Phospho-alpha-D-ribose 1-diphosphate + H2O (R01072, EC 2.4.2.14). Catalysed by amidophosphoribosyltransferase: LM596_03740.
- Pyruvate => L-Alanine. L-Alanine + NAD+ + H2O <=> Pyruvate + Ammonia + NADH + H+ (R00396, EC 1.4.1.1). Catalysed by alanine dehydrogenase: LM596_00225.
- 2-Oxosuccinamate => Oxaloacetate. 2-Oxosuccinamate + H2O <=> Oxaloacetate + Ammonia (R00348, EC 3.5.1.3). Catalysed by omega-amidase: LM596_04540.
- L-Aspartate <=> Oxaloacetate. L-Aspartate + 2-Oxoglutarate <=> Oxaloacetate + L-Glutamate (R00355, EC 2.6.1.1). Catalysed by aspartate aminotransferase: LM596_04555.
- L-Asparagine => L-Aspartate. L-Asparagine + H2O <=> L-Aspartate + Ammonia (R00485, EC 3.5.1.1). Catalysed by L-asparaginase: LM596_03085.
- L-Aspartate => Fumarate. L-Aspartate <=> Fumarate + Ammonia (R00490, EC 4.3.1.1). Catalysed by aspartate ammonia-lyase: LM596_09420.
- L-Aspartate <=> D-Aspartate (R00491, EC 5.1.1.13). Catalysed by aspartate racemase: LM596_00795.
- L-Aspartate => N6-(1,2-Dicarboxyethyl)-AMP. GTP + IMP + L-Aspartate <=> GDP + Orthophosphate + N6-(1,2-Dicarboxyethyl)-AMP (R01135, EC 6.3.4.4). Catalysed by adenylosuccinate synthase: LM596_00075.
- N6-(1,2-Dicarboxyethyl)-AMP => Fumarate. N6-(1,2-Dicarboxyethyl)-AMP <=> Fumarate + AMP (R01083, EC 4.3.2.2). Catalysed by adenylosuccinate lyase: purB (LM596_03715).
- L-Aspartate => N-Carbamoyl-L-aspartate. Carbamoyl phosphate + L-Aspartate <=> Orthophosphate + N-Carbamoyl-L-aspartate (R01397, EC 2.1.3.2). Catalysed by aspartate carbamoyltransferase catalytic subunit: LM596_04185.
- L-Aspartate => N-(L-Arginino)succinate. ATP + L-Citrulline + L-Aspartate <=> AMP + Diphosphate + N-(L-Arginino)succinate (R01954, EC 6.3.4.5). Catalysed by argininosuccinate synthase: LM596_02535.
- N-(L-Arginino)succinate => Fumarate. N-(L-Arginino)succinate <=> Fumarate + L-Arginine (R01086, EC 4.3.2.1). Catalysed by argininosuccinate lyase: argH (LM596_02530).

This pathway is Alanine, aspartate and glutamate metabolism - Liquorilactobacillus mali.
KEGG pathway lmal00250
Class: Metabolism > Amino acid metabolism
